1,6-anhydro-N-acetylmuramate degradation in Pseudomonas jinjuensis

Class: Amino-sugar metabolism. Proteins placed by automatic annotation (unreviewed entries).

Member: anhydro-N-acetylmuramic acid kinase (EC 2.7.1.170). Genes: anmK (SAMN05216193_110226, A0A1H0J2U8)
  1,6-anhydro-N-acetyl-beta-muramate + ATP + H2O = N-acetyl-D-muramate 6-phosphate + ADP + H(+) [RHEA:24952]
